# Pentose phosphate pathway - Methanohalobium evestigatum
KEGG pathway mev00030
Organism: Methanohalobium evestigatum (Prokaryotes > Archaea > Methanobacteriota > Methanohalobium)
Genes are placed on KEGG's reference pathway by orthology. The organism may not use every step.
Class: Metabolism > Carbohydrate metabolism

[Pentose phosphate pathway, archaea, fructose-6P => ribose-5P (module M00580, complete in this genome)]
1. D-Fructose 6-phosphate <=> D-arabino-Hex-3-ulose 6-phosphate. D-arabino-Hex-3-ulose 6-phosphate <=> D-Fructose 6-phosphate (R05339, EC 5.3.1.27). Catalysed by 6-phospho-3-hexuloisomerase: Metev_1774; 3-hexulose-6-phosphate synthase / 6-phospho-3-hexuloisomerase: Metev_0697.
2. D-arabino-Hex-3-ulose 6-phosphate <=> D-Ribulose 5-phosphate. D-Ribulose 5-phosphate + Formaldehyde <=> D-arabino-Hex-3-ulose 6-phosphate (R05338, EC 4.1.2.43). Catalysed by bifunctional enzyme Fae/Hps: Metev_1698; 3-hexulose-6-phosphate synthase / 6-phospho-3-hexuloisomerase: Metev_0697.
3. D-Ribulose 5-phosphate <=> D-Ribose 5-phosphate. D-Ribose 5-phosphate <=> D-Ribulose 5-phosphate (R01056, EC 5.3.1.6). Catalysed by ribose 5-phosphate isomerase A: Metev_1585.

[Further reactions]
D-Fructose 6-phosphate <=> alpha-D-Glucose 6-phosphate. alpha-D-Glucose 6-phosphate <=> D-Fructose 6-phosphate (R13199, EC 5.3.1.9). Catalysed by glucose-6-phosphate isomerase, archaeal: Metev_2076.
alpha-D-Glucose 6-phosphate <=> beta-D-Glucose 6-phosphate (R02739, EC 5.3.1.9). Catalysed by glucose-6-phosphate isomerase, archaeal: Metev_2076.
D-Fructose 1,6-bisphosphate <=> D-Glyceraldehyde 3-phosphate. D-Fructose 1,6-bisphosphate <=> Glycerone phosphate + D-Glyceraldehyde 3-phosphate (R01068, EC 4.1.2.13). Catalysed by fructose 1,6-bisphosphate aldolase/phosphatase: Metev_0285; fructose-bisphosphate aldolase, class II: Metev_0116; fructose-bisphosphate aldolase / 2-amino-3,7-dideoxy-D-threo-hept-6-ulosonate synthase: Metev_1714, Metev_1692.
D-Ribose 5-phosphate <=> 5-Phospho-alpha-D-ribose 1-diphosphate. ATP + D-Ribose 5-phosphate <=> AMP + 5-Phospho-alpha-D-ribose 1-diphosphate (R01049, EC 2.7.6.1). Catalysed by ribose-phosphate pyrophosphokinase: Metev_1785.
D-Glyceraldehyde => D-Glycerate. D-Glyceraldehyde + H2O + Oxidized ferredoxin <=> D-Glycerate + H+ + Reduced ferredoxin (R08571, EC 1.2.7.5). Catalysed by aldehyde:ferredoxin oxidoreductase: Metev_1807, Metev_1385.
D-Fructose 1,6-bisphosphate => D-Fructose 6-phosphate. D-Fructose 1,6-bisphosphate + H2O <=> D-Fructose 6-phosphate + Orthophosphate (R00762, EC 3.1.3.11). Catalysed by fructose 1,6-bisphosphate aldolase/phosphatase: Metev_0285; fructose-1,6-bisphosphatase II: Metev_1930.
D-Fructose 6-phosphate => D-Fructose 1,6-bisphosphate. ADP + D-Fructose 6-phosphate <=> AMP + D-Fructose 1,6-bisphosphate (R05805, EC 2.7.1.146). Catalysed by ADP-dependent phosphofructokinase/glucokinase: Metev_0816, Metev_0817.
alpha-D-Glucose 6-phosphate <=> beta-D-Fructose 6-phosphate (R02740, EC 5.3.1.9). Catalysed by glucose-6-phosphate isomerase, archaeal: Metev_2076.
alpha-D-Ribose 1-phosphate <=> D-Ribose 5-phosphate (R01057, EC 5.4.2.2). Catalysed by phosphomannomutase / phosphoglucomutase: Metev_0128.
D-Ribose 1,5-bisphosphate <=> D-Ribulose 1,5-bisphosphate (R10555, EC 5.3.1.29). Catalysed by ribose 1,5-bisphosphate isomerase: Metev_2236.

[Modules complete in this genome]
PRPP biosynthesis, ribose-5P => PRPP (M00005)
Pentose phosphate pathway, archaea, fructose-6P => ribose-5P (M00580)
Pentose bisphosphate pathway (nucleoside degradation), archaea, nucleoside/NMP => 3-PGA/glycerone phosphate (M00968)
